A KEGG organism pathway
Organism: Streptomyces laculatispora (Prokaryotes > Bacteria > Actinomycetota > Streptomyces)
Genes are placed on KEGG's reference pathway by orthology. The organism may not use every step.
Only part of this genome's gene assignments is listed here.

## Reactions
* Phosphonoacetate => Acetate. Phosphonoacetate + H2O <=> Acetate + Orthophosphate (R00318, EC 3.11.1.2). Catalysed by phosphonoacetate hydrolase: phnA (P8A22_02460).

The pathway described above: Phosphonate and phosphinate metabolism - Streptomyces laculatispora
KEGG pathway slai00440
Class: Metabolism > Metabolism of other amino acids
